One subsystem of AGORA2 Paludibacter jiangxiensis NM7, a genome-scale metabolic model of Paludibacter jiangxiensis NM7, version 2.01: 3 reactions and 4 genes.
Reactions are grouped by the subsystem they have in other AGORA2 strains.

1. Acetyl Coenzyme A Carboxylase, EC 6.4.1.2
   Acetyl-CoA + ATP + Bicarbonate => ADP + H+ + Malonyl-CoA + phosphate  (cytoplasm)
   Rhea 11311; KEGG R00742; MetaNetX MNXR95219

2. Malonyl Coenzyme A-Acp Transacylase, EC 2.3.1.85
   acyl carrier protein + Malonyl-CoA <=> CoA + Malonyl-[acyl-carrier protein]  (cytoplasm)
   Genes: PJIAN_RS05455
   MetaNetX MNXR35619

3. Acetyl Coenzyme A Acp Transacylase, EC 2.3.1.38
   acyl carrier protein + Acetyl-CoA <=> Acetyl-ACP + CoA  (cytoplasm)
   Genes: PJIAN_RS00945 and (PJIAN_RS09620 or PJIAN_RS12870)
   MetaNetX MNXR35617

Subsystem: Fatty acid oxidation